# Amino acid metabolism > shikimate group amino acid biosynthesis > shikimate pathway > chorismate synthase

Organism: Solanum lycopersicum
Source: MapMan bin assignment (MapMan store resource 539)

Genes assigned to this bin (2):
- CS1 (chorismate synthase 1)
- CS2 (chorismate synthase 2)

Identifier: 4.5.1.6
Parent bin: Amino acid metabolism > shikimate group amino acid biosynthesis > shikimate pathway
